A KEGG organism pathway
Organism: Microbulbifer thermotolerans (Prokaryotes > Bacteria > other Gammaproteobacteria > Microbulbifer)
Projected from a reference pathway through KEGG orthologs, so not all of it need apply to this organism.

## Reactions
- Palmitoyl-CoA => Hexadecanoic acid. Palmitoyl-CoA + H2O <=> CoA + Hexadecanoic acid (R01274, EC 3.1.2.2, 3.1.2.20, 3.1.2.-). Catalysed by acyl-CoA thioesterase I: A3224_10810; acyl-CoA thioesterase II: A3224_08405; acyl-CoA thioesterase: A3224_16040.
- Stearoyl-CoA => Oleoyl-CoA. Stearoyl-CoA + 2 Ferrocytochrome b5 + Oxygen + 2 H+ <=> Oleoyl-CoA + 2 Ferricytochrome b5 + 2 H2O (R02222, EC 1.14.19.1). Catalysed by stearoyl-CoA desaturase (Delta-9 desaturase): A3224_11465.
- Palmitoyl-CoA => Palmitoleoyl-CoA. Palmitoyl-CoA + 2 Ferrocytochrome b5 + Oxygen + 2 H+ <=> Palmitoleoyl-CoA + 2 Ferricytochrome b5 + 2 H2O (R12173, EC 1.14.19.1). Catalysed by stearoyl-CoA desaturase (Delta-9 desaturase): A3224_11465.

Name of this pathway: Biosynthesis of unsaturated fatty acids - Microbulbifer thermotolerans
KEGG pathway mthd01040
Class: Metabolism > Lipid metabolism
